# Protein modification > acetylation > NatB N-terminal acetylase complex > catalytic component NAA20

Organism: Chlamydomonas reinhardtii
Source: MapMan bin assignment (PLAZA 5.0)

Genes assigned to this bin (1):
- CHLRE_08g383150v5 (uncharacterized protein)

Identifier: 18.2.2.1
Parent bin: Protein modification > acetylation > NatB N-terminal acetylase complex
